# Methane metabolism - Thalassolituus oleivorans MIL-1
KEGG pathway tol00680
Organism: Thalassolituus oleivorans MIL-1 (Prokaryotes > Bacteria > other Gammaproteobacteria > Thalassolituus)
The steps and any description are KEGG's general ones. This genome's genes are matched to them by orthology.
Class: Metabolism > Energy metabolism

Serine biosynthesis, glycerate-3P => serine (module M00020, complete in this genome)
1) 3-Phospho-D-glycerate => 3-Phosphonooxypyruvate. 3-Phospho-D-glycerate + NAD+ <=> 3-Phosphonooxypyruvate + NADH + H+ (R01513, EC 1.1.1.95). Catalysed by D-3-phosphoglycerate dehydrogenase / 2-oxoglutarate reductase: TOL_3245.
2) 3-Phosphonooxypyruvate => O-Phospho-L-serine. O-Phospho-L-serine + 2-Oxoglutarate <=> 3-Phosphonooxypyruvate + L-Glutamate (R04173, EC 2.6.1.52). Catalysed by phosphoserine aminotransferase: TOL_2289.
3) O-Phospho-L-serine => L-Serine. O-Phospho-L-serine + H2O <=> L-Serine + Orthophosphate (R00582, EC 3.1.3.3). Catalysed by phosphoserine phosphatase: TOL_3048; phosphoserine / homoserine phosphotransferase: TOL_1620.

Formaldehyde assimilation, xylulose monophosphate pathway (module M00344, partly present)
1) Formaldehyde => Glycerone. Reaction R01440. No gene is listed for this step.
2) Glycerone => Glycerone phosphate. Reaction R01011. No gene is listed for this step.
3) Glycerone phosphate <=> D-Fructose 1,6-bisphosphate. D-Fructose 1,6-bisphosphate <=> Glycerone phosphate + D-Glyceraldehyde 3-phosphate (R01068, EC 4.1.2.13). Catalysed by fructose-bisphosphate aldolase, class II: TOL_3268.
4) D-Fructose 1,6-bisphosphate => D-Fructose 6-phosphate. D-Fructose 1,6-bisphosphate + H2O <=> D-Fructose 6-phosphate + Orthophosphate (R00762, EC 3.1.3.11). Catalysed by fructose-1,6-bisphosphatase I: TOL_0667.

Further reactions
  Glycine => L-Serine. 5,10-Methylenetetrahydrofolate + Glycine + H2O <=> Tetrahydrofolate + L-Serine (R00945, EC 2.1.2.1). Catalysed by glycine hydroxymethyltransferase: TOL_3136.
  Hydroxypyruvate => D-Glycerate. D-Glycerate + NAD+ <=> Hydroxypyruvate + NADH + H+ (R01388, EC 1.1.1.29). Catalysed by glycerate dehydrogenase: TOL_1323.
  2-Phospho-D-glycerate <=> Phosphoenolpyruvate. 2-Phospho-D-glycerate <=> Phosphoenolpyruvate + H2O (R00658, EC 4.2.1.11). Catalysed by enolase 1/2/3: TOL_3076.
  Phosphoenolpyruvate => Oxaloacetate. Orthophosphate + Oxaloacetate <=> H2O + Phosphoenolpyruvate + CO2 (R00345, EC 4.1.1.31). Catalysed by phosphoenolpyruvate carboxylase: TOL_0931.
  Acetate <=> Acetyl phosphate. ATP + Acetate <=> ADP + Acetyl phosphate (R00315, EC 2.7.2.1). Catalysed by acetate kinase: TOL_1056.
  Acetyl phosphate <=> Acetyl-CoA. Acetyl-CoA + Orthophosphate <=> CoA + Acetyl phosphate (R00230, EC 2.3.1.8). Catalysed by phosphate acetyltransferase: TOL_1525; phosphate acetyltransferase: TOL_1055.
  Acetate <=> Acetyl-CoA. ATP + Acetate + CoA <=> AMP + Diphosphate + Acetyl-CoA (R00235, EC 6.2.1.1). Catalysed by acetyl-CoA synthetase: TOL_1092.
  L-Serine => 5,10-Methylenetetrahydromethanopterin. L-Serine + 5,6,7,8-Tetrahydromethanopterin <=> 5,10-Methylenetetrahydromethanopterin + Glycine + H2O (R09099, EC 2.1.2.1). Catalysed by glycine hydroxymethyltransferase: TOL_3136.
  2-Phospho-D-glycerate <=> 3-Phospho-D-glycerate (R01518, EC 5.4.2.12). Catalysed by 2,3-bisphosphoglycerate-independent phosphoglycerate mutase: TOL_2978.
  Pyruvate => Phosphoenolpyruvate. ATP + Pyruvate + H2O <=> AMP + Phosphoenolpyruvate + Orthophosphate (R00199, EC 2.7.9.2). Catalysed by pyruvate, water dikinase: TOL_1629.
  S-(Hydroxymethyl)glutathione => S-Formylglutathione. S-(Hydroxymethyl)glutathione + NAD+ <=> S-Formylglutathione + NADH + H+ (R06983, EC 1.1.1.284). Catalysed by S-(hydroxymethyl)glutathione dehydrogenase / alcohol dehydrogenase: TOL_3015.
  S-Formylglutathione => Formate. S-Formylglutathione + H2O <=> Formate + Glutathione (R00527, EC 3.1.2.12). Catalysed by S-formylglutathione hydrolase: TOL_3014.

Modules complete in this genome
  Serine biosynthesis, glycerate-3P => serine (M00020)
